# Prupe.7G001400 targets

Organism: Prunus persica
Source: PlantRegMap
Method: promoter motif matches that lie in conserved elements or pass the FunTFBS conservation filter

Targets with a functional binding site (FunTFBS) (6):
Prupe.1G442300 Prupe.1G493700 Prupe.2G171800 Prupe.5G068200 Prupe.5G218300 Prupe.6G320100

Targets with a motif in a conserved element (33):
Prupe.4G158200, Prupe.6G179800, Prupe.1G360800, Prupe.5G198100, Prupe.7G151500, Prupe.6G258000, Prupe.6G243700, Prupe.1G295400, Prupe.8G216000, Prupe.2G237700, Prupe.1G337300, Prupe.3G292900, Prupe.8G105900, Prupe.1G377500, Prupe.4G106900, Prupe.6G355000, Prupe.8G107600, Prupe.2G012800, Prupe.8G266200, Prupe.6G231300, Prupe.6G357800, Prupe.6G067300, Prupe.6G299200, Prupe.4G052600, Prupe.5G075400,
Prupe.3G293200, Prupe.3G231300, Prupe.6G318500, Prupe.1G578700, Prupe.7G217000, Prupe.3G053400, Prupe.8G223000, Prupe.7G129600
